L-tryptophan biosynthesis in Aliikangiella coralliicola

Class: Amino-acid biosynthesis. Proteins placed by automatic annotation (unreviewed entries).

Sub-pathway: L-tryptophan from chorismate
Step 1 of 5: anthranilate synthase (EC 4.1.3.27). Genes: FLL46_25695 (A0A545TWE9)
  chorismate + L-glutamine = anthranilate + pyruvate + L-glutamate + H(+) [RHEA:21732]
Step 2 of 5: anthranilate phosphoribosyltransferase (EC 2.4.2.18). Genes: trpD (FLL46_25685, A0A545TWG1)
  N-(5-phospho-beta-D-ribosyl)anthranilate + diphosphate = 5-phospho-alpha-D-ribose 1-diphosphate + anthranilate [RHEA:11768]
Step 4 of 5: indole-3-glycerol-phosphate synthase (EC 4.1.1.48); phosphoribosylanthranilate isomerase (EC 5.3.1.24). Genes: trpCF (FLL46_25680, A0A545TWE7)
  1-(2-carboxyphenylamino)-1-deoxy-D-ribulose 5-phosphate + H(+) = (1S,2R)-1-C-(indol-3-yl)glycerol 3-phosphate + CO2 + H2O [RHEA:23476]
  N-(5-phospho-beta-D-ribosyl)anthranilate = 1-(2-carboxyphenylamino)-1-deoxy-D-ribulose 5-phosphate [RHEA:21540]
Step 5 of 5: tryptophan synthase (EC 4.2.1.20). Genes: trpB (FLL46_25675, A0A545TWF7), trpA (FLL46_25670, A0A545TWI7)
  (1S,2R)-1-C-(indol-3-yl)glycerol 3-phosphate + L-serine = D-glyceraldehyde 3-phosphate + L-tryptophan + H2O [RHEA:10532]
